Phosphatidylinositol phosphate biosynthesis in Corynebacterium otitidis ATCC 51513

Class: Phospholipid metabolism. Proteins placed by automatic annotation (unreviewed entries).

Member. Genes: HMPREF9719_00016 (I7IWS0)
  a CDP-1,2-diacyl-sn-glycerol + 1D-myo-inositol 3-phosphate = a 1,2-diacyl-sn-glycero-3-phospho-(1D-myo-inositol-3-phosphate) + CMP + H(+) [RHEA:60504]
  1,2-di-(9Z-octadecenoyl)-sn-glycero-3-cytidine-5'-diphosphate + 1D-myo-inositol 3-phosphate = 1,2-di-(9Z-octadecenoyl)-sn-glycero-3-phospho-(1D-myo-inositol-3-phosphate) + CMP + H(+) [RHEA:61216]
